Sphingolipid metabolism - Intestinibaculum porci
KEGG pathway ebm00600
Organism: Intestinibaculum porci (Prokaryotes > Bacteria > other Bacillota > Intestinibaculum)
The steps and any description are KEGG's general ones. This genome's genes are matched to them by orthology.
Only part of this genome's gene assignments is listed here.
Class: Metabolism > Lipid metabolism

Reactions:
* Digalactosylceramide => Galactosylceramide. Digalactosylceramide + H2O <=> Galactosylceramide + D-Galactose (R04019, EC 3.2.1.22). Catalysed by alpha-galactosidase: melA (SG0102_02850), SG0102_15380.
* alpha-D-Galactosyl-(1->4)-beta-D-galactosyl-(1->4)-beta-D-glucosyl-(1<->1)-ceramide => Lactosylceramide. alpha-D-Galactosyl-(1->4)-beta-D-galactosyl-(1->4)-beta-D-glucosyl-(1<->1)-ceramide + H2O <=> D-Galactose + Lactosylceramide (R03618, EC 3.2.1.22). Catalysed by alpha-galactosidase: melA, SG0102_15380.
